Organism: Homo sapiens
Evidence: text mining, prediction, high-throughput screens or automatic expansion of pathway diagrams; not curated as such by hand

Text-mined or predicted regulation:
Transcription factors without a cited paper, each regulates transcription of [this gene product]: CTCF, EGR1, FOS, GATA2, STAT1 [PAZAR, DoRothEA confidence D]

Target: MTNR1B
Identifier: P49286
Protein name: Melatonin receptor type 1B